Pathway: Peptidoglycan biosynthesis - Capnocytophaga stomatis
KEGG pathway csto00550
Organism: Capnocytophaga stomatis (Prokaryotes > Bacteria > Bacteroidota > Capnocytophaga)
Genes are placed on KEGG's reference pathway by orthology. The organism may not use every step.
Class: Metabolism > Glycan biosynthesis and metabolism

Peptidoglycan is a macromolecule made of long aminosugar strands cross-linked by short peptides. It forms the cell wall in bacteria surrounding the cytoplasmic membrane. The glycan strands are typically comprised of repeating N-acetylglucosamine (GlcNAc) and N-acetylmuramic acid (MurNAc) disaccharides. Each MurNAc is linked to a peptide of three to five amino acid residues. Disaccharide subunits are first assembled on the cytoplasmic side of the bacterial membrane on a polyisoprenoid anchor (lipid I and II). Polymerization of disaccharide subunits by transglycosylases and cross-linking of glycan strands by transpeptidases occur on the other side of the membrane. Bacterial cell wall biosynthesis inhibitors form a major class of antibiotics.

Reactions:
UDP-N-acetyl-alpha-D-glucosamine => UDP-N-acetyl-3-(1-carboxyvinyl)-D-glucosamine. Phosphoenolpyruvate + UDP-N-acetyl-alpha-D-glucosamine <=> UDP-N-acetyl-3-(1-carboxyvinyl)-D-glucosamine + Orthophosphate (R00660, EC 2.5.1.7). Catalysed by UDP-N-acetylglucosamine 1-carboxyvinyltransferase: murA (CGC58_01560).
UDP-N-acetyl-3-(1-carboxyvinyl)-D-glucosamine => UDP-N-acetylmuramate. UDP-N-acetylmuramate + NAD+ <=> UDP-N-acetyl-3-(1-carboxyvinyl)-D-glucosamine + NADH + H+ (R03191, EC 1.3.1.98). Catalysed by UDP-N-acetylmuramate dehydrogenase: CGC58_00295.
UDP-N-acetylmuramate => UDP-N-acetylmuramoyl-L-alanine. ATP + UDP-N-acetylmuramate + L-Alanine <=> ADP + Orthophosphate + UDP-N-acetylmuramoyl-L-alanine (R03193, EC 6.3.2.8). Catalysed by UDP-N-acetylmuramate--alanine ligase: CGC58_08090.
UDP-N-acetylmuramoyl-L-alanine => UDP-N-acetylmuramoyl-L-alanyl-D-glutamate. ATP + UDP-N-acetylmuramoyl-L-alanine + D-Glutamate <=> ADP + Orthophosphate + UDP-N-acetylmuramoyl-L-alanyl-D-glutamate (R02783, EC 6.3.2.9). Catalysed by UDP-N-acetylmuramoylalanine--D-glutamate ligase: murD (CGC58_08110).
UDP-N-acetylmuramoyl-L-alanyl-gamma-D-glutamyl-L-lysine + D-Alanyl-D-alanine => UDPMurNAc(oyl-L-Ala-D-gamma-Glu-L-Lys-D-Ala-D-Ala). ATP + UDP-N-acetylmuramoyl-L-alanyl-gamma-D-glutamyl-L-lysine + D-Alanyl-D-alanine <=> ADP + Orthophosphate + UDPMurNAc(oyl-L-Ala-D-gamma-Glu-L-Lys-D-Ala-D-Ala) (R04573, EC 6.3.2.10). Catalysed by UDP-N-acetylmuramoyl-tripeptide--D-alanyl-D-alanine ligase: CGC58_05535.
UDPMurNAc(oyl-L-Ala-D-gamma-Glu-L-Lys-D-Ala-D-Ala) + di-trans,poly-cis-Undecaprenyl phosphate => MurAc(oyl-L-Ala-D-gamma-Glu-L-Lys-D-Ala-D-Ala)-diphospho-undecaprenol. UDPMurNAc(oyl-L-Ala-D-gamma-Glu-L-Lys-D-Ala-D-Ala) + di-trans,poly-cis-Undecaprenyl phosphate <=> UMP + MurAc(oyl-L-Ala-D-gamma-Glu-L-Lys-D-Ala-D-Ala)-diphospho-undecaprenol (R05629, EC 2.7.8.13). Catalysed by phospho-N-acetylmuramoyl-pentapeptide-transferase: CGC58_08130.
MurAc(oyl-L-Ala-D-gamma-Glu-L-Lys-D-Ala-D-Ala)-diphospho-undecaprenol => Undecaprenyl-diphospho-N-acetylmuramoyl-(N-acetylglucosamine)-L-alanyl-gamma-D-glutamyl-L-lysyl-D-alanyl-D-alanine. MurAc(oyl-L-Ala-D-gamma-Glu-L-Lys-D-Ala-D-Ala)-diphospho-undecaprenol + UDP-N-acetyl-alpha-D-glucosamine <=> Undecaprenyl-diphospho-N-acetylmuramoyl-(N-acetylglucosamine)-L-alanyl-gamma-D-glutamyl-L-lysyl-D-alanyl-D-alanine + UDP (R05662, EC 2.4.1.227). Catalysed by UDP-N-acetylglucosamine--N-acetylmuramyl-(pentapeptide) pyrophosphoryl-undecaprenol N-acetylglucosamine transferase: murG (CGC58_08100).
UDP-N-acetylmuramoyl-L-alanyl-D-glutamate => UDP-N-acetylmuramoyl-L-alanyl-gamma-D-glutamyl-meso-2,6-diaminopimelate. ATP + UDP-N-acetylmuramoyl-L-alanyl-D-glutamate + meso-2,6-Diaminoheptanedioate <=> ADP + Orthophosphate + UDP-N-acetylmuramoyl-L-alanyl-gamma-D-glutamyl-meso-2,6-diaminopimelate (R02788, EC 6.3.2.13). Catalysed by UDP-N-acetylmuramoyl-L-alanyl-D-glutamate--2,6-diaminopimelate ligase: CGC58_08165.
UDP-N-acetylmuramoyl-L-alanyl-gamma-D-glutamyl-meso-2,6-diaminopimelate + D-Alanyl-D-alanine => UDP-N-acetylmuramoyl-L-alanyl-D-glutamyl-6-carboxy-L-lysyl-D-alanyl-D-alanine. ATP + UDP-N-acetylmuramoyl-L-alanyl-gamma-D-glutamyl-meso-2,6-diaminopimelate + D-Alanyl-D-alanine <=> ADP + Orthophosphate + UDP-N-acetylmuramoyl-L-alanyl-D-glutamyl-6-carboxy-L-lysyl-D-alanyl-D-alanine (R04617, EC 6.3.2.10). Catalysed by UDP-N-acetylmuramoyl-tripeptide--D-alanyl-D-alanine ligase: CGC58_05535.
UDP-N-acetylmuramoyl-L-alanyl-D-glutamyl-6-carboxy-L-lysyl-D-alanyl-D-alanine + di-trans,poly-cis-Undecaprenyl phosphate => Undecaprenyl-diphospho-N-acetylmuramoyl-L-alanyl-D-glutamyl-meso-2,6-diaminopimeloyl-D-alanyl-D-alanine. UDP-N-acetylmuramoyl-L-alanyl-D-glutamyl-6-carboxy-L-lysyl-D-alanyl-D-alanine + di-trans,poly-cis-Undecaprenyl phosphate <=> UMP + Undecaprenyl-diphospho-N-acetylmuramoyl-L-alanyl-D-glutamyl-meso-2,6-diaminopimeloyl-D-alanyl-D-alanine (R05630, EC 2.7.8.13). Catalysed by phospho-N-acetylmuramoyl-pentapeptide-transferase: CGC58_08130.
Undecaprenyl-diphospho-N-acetylmuramoyl-L-alanyl-D-glutamyl-meso-2,6-diaminopimeloyl-D-alanyl-D-alanine => Undecaprenyl-diphospho-N-acetylmuramoyl-(N-acetylglucosamine)-L-alanyl-D-glutamyl-meso-2,6-diaminopimeloyl-D-alanyl-D-alanine. Undecaprenyl-diphospho-N-acetylmuramoyl-L-alanyl-D-glutamyl-meso-2,6-diaminopimeloyl-D-alanyl-D-alanine + UDP-N-acetyl-alpha-D-glucosamine <=> Undecaprenyl-diphospho-N-acetylmuramoyl-(N-acetylglucosamine)-L-alanyl-D-glutamyl-meso-2,6-diaminopimeloyl-D-alanyl-D-alanine + UDP (R05032, EC 2.4.1.227). Catalysed by UDP-N-acetylglucosamine--N-acetylmuramyl-(pentapeptide) pyrophosphoryl-undecaprenol N-acetylglucosamine transferase: murG.
UDP-N-acetyl-3-(1-carboxyvinyl)-D-glucosamine => UDP-N-acetylmuramate. UDP-N-acetylmuramate + NADP+ <=> UDP-N-acetyl-3-(1-carboxyvinyl)-D-glucosamine + NADPH + H+ (R03192, EC 1.3.1.98). Catalysed by UDP-N-acetylmuramate dehydrogenase: CGC58_00295.
D-Alanine <=> D-Alanyl-D-alanine. ATP + 2 D-Alanine <=> ADP + Orthophosphate + D-Alanyl-D-alanine (R01150, EC 6.3.2.4). Catalysed by D-alanine-D-alanine ligase: CGC58_12360.
trans,trans-Farnesyl diphosphate => di-trans,poly-cis-Undecaprenyl diphosphate. trans,trans-Farnesyl diphosphate + 8 Isopentenyl diphosphate <=> di-trans,poly-cis-Undecaprenyl diphosphate + 8 Diphosphate (R06447, EC 2.5.1.31). Catalysed by undecaprenyl diphosphate synthase: CGC58_01865.
di-trans,poly-cis-Undecaprenyl diphosphate => di-trans,poly-cis-Undecaprenyl phosphate. di-trans,poly-cis-Undecaprenyl diphosphate + H2O <=> di-trans,poly-cis-Undecaprenyl phosphate + Orthophosphate (R05627, EC 3.6.1.27). Catalysed by undecaprenyl-diphosphatase: CGC58_01460; undecaprenyl-diphosphatase: CGC58_00415.

Other genes on the map:
CGC58_01840: penicillin-binding protein [K05366; EC 2.4.99.28, 3.4.16.4]
pbpC (CGC58_08490): penicillin-binding protein 1C [K05367; EC 2.4.99.28]
mrdA (CGC58_01630): penicillin-binding protein 2 [K05515; EC 3.4.16.4]
CGC58_08240: penicillin-binding protein [K03587; EC 3.4.16.4]
